Organism: Thermoflavimicrobium daqui. Proteins placed by automatic annotation (unreviewed entries).

Sub-pathway: phenylpyruvate from prephenate
Step 1 of 1: prephenate dehydratase (EC 4.2.1.51). Genes: DL897_00895 (A0A364K8N3)
  prephenate + H(+) = 3-phenylpyruvate + CO2 + H2O [RHEA:21648]

Pathway: L-phenylalanine biosynthesis (amino-acid biosynthesis) in Thermoflavimicrobium daqui.
